Glycolysis in Tepidibacter formicigenes DSM 15518

Class: Carbohydrate degradation. Proteins placed by automatic annotation (unreviewed entries).

Sub-pathway: D-glyceraldehyde 3-phosphate and glycerone phosphate from D-glucose
Step 2 of 4: glucose-6-phosphate isomerase (EC 5.3.1.9). Genes: pgi (SAMN02744037_01573, A0A1M6PJ89)
  alpha-D-glucose 6-phosphate = beta-D-fructose 6-phosphate [RHEA:11816]
Step 3 of 4: 6-phosphofructokinase (EC 2.7.1.11). Genes: pfkA (SAMN02744037_00159, A0A1M6JPA9)
  beta-D-fructose 6-phosphate + ATP = beta-D-fructose 1,6-bisphosphate + ADP + H(+) [RHEA:16109]

Sub-pathway: D-glyceraldehyde 3-phosphate from glycerone phosphate
Step 1 of 1: triose-phosphate isomerase (EC 5.3.1.1). Genes: tpiA (SAMN02744037_00972, A0A1M6MKB8)
  D-glyceraldehyde 3-phosphate = dihydroxyacetone phosphate [RHEA:18585]

Sub-pathway: pyruvate from D-glyceraldehyde 3-phosphate
Step 2 of 5: phosphoglycerate kinase (EC 2.7.2.3). Genes: pgk (SAMN02744037_00973, A0A1M6MKI8)
  (2R)-3-phosphoglycerate + ATP = (2R)-3-phospho-glyceroyl phosphate + ADP [RHEA:14801]
Step 3 of 5: phosphoglycerate mutase (2,3-diphosphoglycerate-dependent) (EC 5.4.2.11); phosphoglycerate mutase (2,3-diphosphoglycerate-independent) (EC 5.4.2.12). Genes: gpmI (SAMN02744037_00971, A0A1M6MKB6)
  (2R)-2-phosphoglycerate = (2R)-3-phosphoglycerate [RHEA:15901]
Step 4 of 5: phosphopyruvate hydratase (EC 4.2.1.11). Genes: eno (SAMN02744037_00970, A0A1M6MKJ7)
  (2R)-2-phosphoglycerate = phosphoenolpyruvate + H2O [RHEA:10164]
Step 5 of 5: pyruvate kinase (EC 2.7.1.40). Genes: SAMN02744037_00158 (A0A1M6JP46)
  pyruvate + ATP = phosphoenolpyruvate + ADP + H(+) [RHEA:18157]
